Organism: Fonsecaea multimorphosa CBS 102226. Proteins placed by automatic annotation (unreviewed entries).

Sub-pathway: L-glutamate from 2-oxoglutarate and L-glutamine (NAD(+) route)
Step 1 of 1: glutamate synthase (NADH) (EC 1.4.1.14). Genes: Z520_10214 (A0A0D2JLJ5)
  2 L-glutamate + NAD(+) = L-glutamine + 2-oxoglutarate + NADH + H(+) [RHEA:13753]

Pathway: L-glutamate biosynthesis via GLT pathway (amino-acid biosynthesis) in Fonsecaea multimorphosa CBS 102226.
